Heme O biosynthesis in Alteromonas mediterranea DE

Class: Porphyrin-containing compound metabolism. Proteins placed by automatic annotation (unreviewed entries).

Sub-pathway: heme O from protoheme
Step 1 of 1: heme o synthase (EC 2.5.1.141). Genes: cyoE (MADE_1020065, F2G520), cyoE (MADE_1019570, F2GAS2)
  heme b + (2E,6E)-farnesyl diphosphate + H2O = Fe(II)-heme o + diphosphate [RHEA:28070]
